One subsystem of AGORA2 Barnesiella intestinihominis ERR1203957, a genome-scale metabolic model of Barnesiella intestinihominis ERR1203957, version 2.01: 12 reactions and 11 genes.

1. adenylsuccinate lyase, EC 4.3.2.2
   N6-(1,2-Dicarboxyethyl)-AMP <=> AMP + Fumarate  (cytosol)
   Genes: ERR1203957.contigs.RAST.CDS.1120

2. adenylosuccinate lyase, EC 4.3.2.2
   (S)-2-[5-Amino-1-(5-phospho-D-ribosyl)imidazole-4-carboxamido]succinate <=> 5-Amino-1-(5-Phospho-D-ribosyl)imidazole-4-carboxamide + Fumarate  (cytosol)
   Genes: ERR1203957.contigs.RAST.CDS.1120

3. Phosphoribosylaminoimidazolecarboxamide Formyltransferase, EC 2.1.2.3
   10-Formyltetrahydrofolate + 5-Amino-1-(5-Phospho-D-ribosyl)imidazole-4-carboxamide <=> 5-Formamido-1-(5-phospho-D-ribosyl)imidazole-4-carboxamide + 5,6,7,8-Tetrahydrofolate  (cytosol)
   Genes: ERR1203957.contigs.RAST.CDS.12 and ERR1203957.contigs.RAST.CDS.12

4. IMP Cyclohydrolase, EC 2.1.2.3, 3.5.4.10
   H2O + IMP <=> 5-Formamido-1-(5-phospho-D-ribosyl)imidazole-4-carboxamide  (cytosol)
   Genes: ERR1203957.contigs.RAST.CDS.12 and ERR1203957.contigs.RAST.CDS.12

5. Glutamine Phosphoribosyldiphosphate Amidotransferase, EC 2.4.2.14
   L-glutamine + H2O + 5-Phospho-alpha-D-ribose 1-diphosphate => L-glutamate + Diphosphate + 5-Phospho-beta-D-ribosylamine  (cytosol)
   Genes: ERR1203957.contigs.RAST.CDS.1835 or ERR1203957.contigs.RAST.CDS.2021

6. phosphoribosylglycinamide synthetase, EC 6.3.4.13
   ATP + Glycine + 5-Phospho-beta-D-ribosylamine => ADP + N1-(5-Phospho-D-ribosyl)glycinamide + H+ + phosphate  (cytosol)
   Genes: ERR1203957.contigs.RAST.CDS.1392

7. phosphoribosylglycinamide formyltransferase, irreversible, EC 2.1.2.2
   10-Formyltetrahydrofolate + N1-(5-Phospho-D-ribosyl)glycinamide => N2-Formyl-N1-(5-phospho-D-ribosyl)glycinamide + H+ + 5,6,7,8-Tetrahydrofolate  (cytosol)
   Genes: ERR1203957.contigs.RAST.CDS.756

8. Phosphoribosylformylglycinamidine Synthase, EC 6.3.5.3
   ATP + N2-Formyl-N1-(5-phospho-D-ribosyl)glycinamide + L-glutamine + H2O => ADP + 2-(Formamido)-N1-(5-phospho-D-ribosyl)acetamidine + L-glutamate + H+ + phosphate  (cytosol)
   Genes: ERR1203957.contigs.RAST.CDS.2020 and unknown gene and ERR1203957.contigs.RAST.CDS.2020

9. phosphoribosylaminoimidazole synthase, EC 6.3.3.1
   ATP + 2-(Formamido)-N1-(5-phospho-D-ribosyl)acetamidine => ADP + 5-amino-1-(5-phospho-D-ribosyl)imidazole + 2 H+ + phosphate  (cytosol)
   Genes: ERR1203957.contigs.RAST.CDS.579

10. Phosphoribosylaminoimidazole carboxylase, EC 4.1.1.21
   5-amino-1-(5-phospho-D-ribosyl)imidazole + ATP + Bicarbonate => 5-amino-1-(5-phospho-D-ribosyl)imidazole-4-carboxylate + ADP + H+ + phosphate  (cytosol)
   Genes: unknown gene and ERR1203957.contigs.RAST.CDS.1323

11. phosphoribosylaminoimidazolesuccinocarboxamide synthase, EC 6.3.2.6
   5-amino-1-(5-phospho-D-ribosyl)imidazole-4-carboxylate + L-aspartate + ATP => (S)-2-[5-Amino-1-(5-phospho-D-ribosyl)imidazole-4-carboxamido]succinate + ADP + H+ + phosphate  (cytosol)
   Genes: ERR1203957.contigs.RAST.CDS.379

12. GAR transformylase-T, EC 2.1.2.-
   ATP + Formate + N1-(5-Phospho-D-ribosyl)glycinamide => ADP + N2-Formyl-N1-(5-phospho-D-ribosyl)glycinamide + H+ + phosphate  (cytosol)
   Genes: ERR1203957.contigs.RAST.CDS.1243

Genes: ERR1203957.contigs.RAST.CDS.1120, ERR1203957.contigs.RAST.CDS.12, ERR1203957.contigs.RAST.CDS.1323, ERR1203957.contigs.RAST.CDS.756, ERR1203957.contigs.RAST.CDS.1243, ERR1203957.contigs.RAST.CDS.1835, ERR1203957.contigs.RAST.CDS.2021, ERR1203957.contigs.RAST.CDS.1392, ERR1203957.contigs.RAST.CDS.579, ERR1203957.contigs.RAST.CDS.379, ERR1203957.contigs.RAST.CDS.2020

Subsystem: Purine synthesis